Pathway: Lysine biosynthesis - Guyparkeria halophila
KEGG pathway ghl00300
Organism: Guyparkeria halophila (Prokaryotes > Bacteria > other Gammaproteobacteria > Guyparkeria)
Derived from the reference map by orthology, which does not show that the pathway is active here.
Class: Metabolism > Amino acid metabolism

Lysine biosynthesis, succinyl-DAP pathway, aspartate => lysine (module M00016, complete in this genome)
(1) L-Aspartate => 4-Phospho-L-aspartate. ATP + L-Aspartate <=> ADP + 4-Phospho-L-aspartate (R00480, EC 2.7.2.4). Catalysed by aspartate kinase: GM160_10025.
(2) 4-Phospho-L-aspartate => L-Aspartate 4-semialdehyde. L-Aspartate 4-semialdehyde + Orthophosphate + NADP+ <=> 4-Phospho-L-aspartate + NADPH + H+ (R02291, EC 1.2.1.11). Catalysed by aspartate-semialdehyde dehydrogenase: GM160_06130.
(3) L-Aspartate 4-semialdehyde => (2S,4S)-4-Hydroxy-2,3,4,5-tetrahydrodipicolinate. L-Aspartate 4-semialdehyde + Pyruvate <=> (2S,4S)-4-Hydroxy-2,3,4,5-tetrahydrodipicolinate + H2O (R10147, EC 4.3.3.7). Catalysed by 4-hydroxy-tetrahydrodipicolinate synthase: GM160_02560.
(4) (2S,4S)-4-Hydroxy-2,3,4,5-tetrahydrodipicolinate => 2,3,4,5-Tetrahydrodipicolinate. 2,3,4,5-Tetrahydrodipicolinate + NAD+ + H2O <=> (2S,4S)-4-Hydroxy-2,3,4,5-tetrahydrodipicolinate + NADH + H+ (R04198, EC 1.17.1.8). Catalysed by 4-hydroxy-tetrahydrodipicolinate reductase: dapB (GM160_06245). Alternatively: 2,3,4,5-Tetrahydrodipicolinate + NADP+ + H2O <=> (2S,4S)-4-Hydroxy-2,3,4,5-tetrahydrodipicolinate + NADPH + H+ (R04199, EC 1.17.1.8). Catalysed by 4-hydroxy-tetrahydrodipicolinate reductase: dapB.
(5) 2,3,4,5-Tetrahydrodipicolinate => N-Succinyl-2-L-amino-6-oxoheptanedioate. Succinyl-CoA + 2,3,4,5-Tetrahydrodipicolinate + H2O <=> CoA + N-Succinyl-2-L-amino-6-oxoheptanedioate (R04365, EC 2.3.1.117). Catalysed by 2,3,4,5-tetrahydropyridine-2,6-dicarboxylate N-succinyltransferase: dapD (GM160_10960).
(6) N-Succinyl-2-L-amino-6-oxoheptanedioate <=> N-Succinyl-LL-2,6-diaminoheptanedioate. N-Succinyl-LL-2,6-diaminoheptanedioate + 2-Oxoglutarate <=> N-Succinyl-2-L-amino-6-oxoheptanedioate + L-Glutamate (R04475, EC 2.6.1.17). Catalysed by acetylornithine/N-succinyldiaminopimelate aminotransferase: GM160_03750; N-succinyldiaminopimelate aminotransferase: dapC (GM160_10955).
(7) N-Succinyl-LL-2,6-diaminoheptanedioate => LL-2,6-Diaminoheptanedioate. N-Succinyl-LL-2,6-diaminoheptanedioate + H2O <=> Succinate + LL-2,6-Diaminoheptanedioate (R02734, EC 3.5.1.18). Catalysed by succinyl-diaminopimelate desuccinylase: dapE (GM160_11000).
(8) LL-2,6-Diaminoheptanedioate <=> meso-2,6-Diaminoheptanedioate (R02735, EC 5.1.1.7). Catalysed by diaminopimelate epimerase: dapF (GM160_08270).
(9) meso-2,6-Diaminoheptanedioate => L-Lysine. meso-2,6-Diaminoheptanedioate <=> L-Lysine + CO2 (R00451, EC 4.1.1.20). Catalysed by diaminopimelate decarboxylase: lysA (GM160_00355), GM160_09000.

Further reactions
* meso-2,6-Diaminoheptanedioate => UDP-N-acetylmuramoyl-L-alanyl-gamma-D-glutamyl-meso-2,6-diaminopimelate. ATP + UDP-N-acetylmuramoyl-L-alanyl-D-glutamate + meso-2,6-Diaminoheptanedioate <=> ADP + Orthophosphate + UDP-N-acetylmuramoyl-L-alanyl-gamma-D-glutamyl-meso-2,6-diaminopimelate (R02788, EC 6.3.2.13). Catalysed by UDP-N-acetylmuramoyl-L-alanyl-D-glutamate--2,6-diaminopimelate ligase: GM160_09210.
* UDP-N-acetylmuramoyl-L-alanyl-gamma-D-glutamyl-meso-2,6-diaminopimelate => UDP-N-acetylmuramoyl-L-alanyl-D-glutamyl-6-carboxy-L-lysyl-D-alanyl-D-alanine. ATP + UDP-N-acetylmuramoyl-L-alanyl-gamma-D-glutamyl-meso-2,6-diaminopimelate + D-Alanyl-D-alanine <=> ADP + Orthophosphate + UDP-N-acetylmuramoyl-L-alanyl-D-glutamyl-6-carboxy-L-lysyl-D-alanyl-D-alanine (R04617, EC 6.3.2.10). Catalysed by UDP-N-acetylmuramoyl-tripeptide--D-alanyl-D-alanine ligase: murF (GM160_09205).
* L-Homoserine <=> L-Aspartate 4-semialdehyde. L-Homoserine + NAD+ <=> L-Aspartate 4-semialdehyde + NADH + H+ (R01773, EC 1.1.1.3). Catalysed by homoserine dehydrogenase: GM160_08745.
* L-Homoserine <=> L-Aspartate 4-semialdehyde. L-Homoserine + NADP+ <=> L-Aspartate 4-semialdehyde + NADPH + H+ (R01775, EC 1.1.1.3). Catalysed by homoserine dehydrogenase: GM160_08745.

Other genes on the map
* GM160_08140: siderophore biosynthesis PLP-dependent protein [K28705; EC 4.1.1.-]

Modules complete in this genome
* Lysine biosynthesis, succinyl-DAP pathway, aspartate => lysine (M00016)
